L-lysine biosynthesis via DAP pathway in Acidithiobacillus caldus SM-1

Class: Amino-acid biosynthesis. Proteins placed by automatic annotation (unreviewed entries).

Sub-pathway: (S)-tetrahydrodipicolinate from L-aspartate
Step 1 of 4: aspartate kinase (EC 2.7.2.4). Genes: Atc_2450 (F9ZRT3)
  L-aspartate + ATP = 4-phospho-L-aspartate + ADP [RHEA:23776]
Step 2 of 4: aspartate-semialdehyde dehydrogenase (EC 1.2.1.11). Genes: asd (Atc_2176, F9ZS15)
  L-aspartate 4-semialdehyde + phosphate + NADP(+) = 4-phospho-L-aspartate + NADPH + H(+) [RHEA:24284]
Step 3 of 4: 4-hydroxy-tetrahydrodipicolinate synthase (EC 4.3.3.7). Genes: dapA (Atc_2202, F9ZR81)
  L-aspartate 4-semialdehyde + pyruvate = (2S,4S)-4-hydroxy-2,3,4,5-tetrahydrodipicolinate + H2O + H(+) [RHEA:34171]
Step 4 of 4: 4-hydroxy-tetrahydrodipicolinate reductase (EC 1.17.1.8). Genes: dapB (Atc_2503, F9ZSD7)
  (S)-2,3,4,5-tetrahydrodipicolinate + NADP(+) + H2O = (2S,4S)-4-hydroxy-2,3,4,5-tetrahydrodipicolinate + NADPH + H(+) [RHEA:35331]
  (S)-2,3,4,5-tetrahydrodipicolinate + NAD(+) + H2O = (2S,4S)-4-hydroxy-2,3,4,5-tetrahydrodipicolinate + NADH + H(+) [RHEA:35323]

Sub-pathway: LL-2,6-diaminopimelate from (S)-tetrahydrodipicolinate (succinylase route)
Step 1 of 3: 2,3,4,5-tetrahydropyridine-2,6-dicarboxylate N-succinyltransferase (EC 2.3.1.117). Genes: dapD (Atc_1334, F9ZNY6)
  (S)-2,3,4,5-tetrahydrodipicolinate + succinyl-CoA + H2O = (S)-2-succinylamino-6-oxoheptanedioate + CoA [RHEA:17325]
Step 3 of 3: succinyl-diaminopimelate desuccinylase (EC 3.5.1.18). Genes: dapE (Atc_1333, F9ZNY5)
  N-succinyl-(2S,6S)-2,6-diaminopimelate + H2O = (2S,6S)-2,6-diaminopimelate + succinate [RHEA:22608]

Sub-pathway: DL-2,6-diaminopimelate from LL-2,6-diaminopimelate
Step 1 of 1: diaminopimelate epimerase (EC 5.1.1.7). Genes: dapF (Atc_0482, F9ZSY9)
  (2S,6S)-2,6-diaminopimelate = meso-2,6-diaminopimelate [RHEA:15393]

Sub-pathway: L-lysine from DL-2,6-diaminopimelate
Step 1 of 1: diaminopimelate decarboxylase (EC 4.1.1.20). Genes: lysA (Atc_2704, F9ZTJ0)
  meso-2,6-diaminopimelate + H(+) = L-lysine + CO2 [RHEA:15101]
